EMBL GEMs Microbulbifer agarilyticus GP101: Glycine, serine, alanine, and threonine metabolism
Organism: Microbulbifer agarilyticus GP101
4 reactions and 3 genes.
The model file names no subsystems; reactions are grouped by the subsystem or pathway that their identifiers have in BiGG, VMH, KEGG or MetaCyc, so a group may be only a fragment of its pathway.

1. Glycine C acetyltransferase  irreversible (GLYATi), EC 2.3.1.37
   L-2-Amino-3-oxobutanoate + CoA -> Acetyl-CoA + Glycine  (cytosol)
   Genes: WP_077404744.1

2. HSDx, EC 1.1.1.3
   L-Homoserine + NAD+ <-> L-Aspartate 4-semialdehyde + H+ + NADH  (cytosol)
   Genes: WP_077408241.1

3. L-allo-Threonine Aldolase (THRA2i), EC 4.1.2.5
   L-Allo-threonine -> Acetaldehyde + Glycine  (cytosol)
   Genes: WP_077400589.1

4. Threonine aldolase (THRAi), EC 4.1.2.5
   L-Threonine -> Acetaldehyde + Glycine  (cytosol)
   Genes: WP_077400589.1